# 6 > 3 > 3 > 1

Organism: Solanum tuberosum
Source: MapMan bin assignment (Mercator4 v7, UniTato)

Genes assigned to this bin (1):
- Soltu.DM.03G024730

Identifier: 6.3.3.1
Parent bin: Nucleotide metabolism > deoxynucleotides > catabolism
